MapMan bin: Protein homeostasis > ubiquitin-proteasome system > membrane-associated protein degradation > CDC48-NPL4-UFD1 chaperone complex > regulatory component *(UFD1)
Species: Solanum tuberosum
Database: MapMan bin assignment (Mercator4 v7, UniTato)
Identifier: 19.2.4.1.3
Parent bin: Protein homeostasis > ubiquitin-proteasome system > membrane-associated protein degradation > CDC48-NPL4-UFD1 chaperone complex

Genes assigned to this bin (2):
- Soltu.DM.01G050260
- Soltu.DM.01G050270
